Organism: Intestinibaculum porci. Proteins placed by automatic annotation (unreviewed entries).

Sub-pathway: (R)-pantoate from 3-methyl-2-oxobutanoate
Step 2 of 2: 2-dehydropantoate 2-reductase (EC 1.1.1.169). Genes: SG0102_15440 (A0A3G9J6G1), arbA (SG0102_29860, A0A3G9JCH2)
  (R)-pantoate + NADP(+) = 2-dehydropantoate + NADPH + H(+) [RHEA:16233]

Pathway: (R)-pantothenate biosynthesis (cofactor biosynthesis) in Intestinibaculum porci.
